Nicotinate and nicotinamide metabolism - Anabaenopsis elenkinii
KEGG pathway aee00760
Organism: Anabaenopsis elenkinii (Prokaryotes > Bacteria > Cyanobacteriota > Anabaenopsis)
The steps and any description are KEGG's general ones. This genome's genes are matched to them by orthology.
Class: Metabolism > Metabolism of cofactors and vitamins

## NAD biosynthesis, aspartate => quinolinate => NAD (module M00115, complete in this genome)
(1) L-Aspartate => Iminoaspartate. L-Aspartate + Oxygen <=> Iminoaspartate + Hydrogen peroxide (R00481, EC 1.4.3.16). Catalysed by L-aspartate oxidase: nadB (IM676_01460).
(2) Iminoaspartate => Quinolinate. Quinolinate + 2 H2O + Orthophosphate <=> Iminoaspartate + Glycerone phosphate (R04292, EC 2.5.1.72). Catalysed by quinolinate synthase: nadA (IM676_08685).
(3) Quinolinate => Nicotinate D-ribonucleotide. Nicotinate D-ribonucleotide + Diphosphate + CO2 <=> Quinolinate + 5-Phospho-alpha-D-ribose 1-diphosphate (R03348, EC 2.4.2.19). Catalysed by nicotinate-nucleotide pyrophosphorylase (carboxylating): IM676_07645.
(4) Nicotinate D-ribonucleotide <=> Deamino-NAD+. ATP + Nicotinate D-ribonucleotide <=> Diphosphate + Deamino-NAD+ (R03005, EC 2.7.7.18). Catalysed by nicotinate-nucleotide adenylyltransferase: nadD (IM676_15400), IM676_17505.
(5) Deamino-NAD+ => NAD+. ATP + Deamino-NAD+ + L-Glutamine + H2O <=> AMP + Diphosphate + NAD+ + L-Glutamate (R00257, EC 6.3.5.1). Catalysed by NAD+ synthase (glutamine-hydrolysing): IM676_17515.

## Further reactions
* Succinate semialdehyde => Succinate. Succinate semialdehyde + NAD+ + H2O <=> Succinate + NADH + H+ (R00713, EC 1.2.1.16). Catalysed by succinate-semialdehyde dehydrogenase / glutarate-semialdehyde dehydrogenase: IM676_07665.
* Succinate semialdehyde => Succinate. Succinate semialdehyde + NADP+ + H2O <=> Succinate + NADPH + H+ (R00714, EC 1.2.1.16, 1.2.1.79). Catalysed by succinate-semialdehyde dehydrogenase / glutarate-semialdehyde dehydrogenase: IM676_07665.
* Nicotinate D-ribonucleotide => Nicotinate D-ribonucleoside. Nicotinate D-ribonucleotide + H2O <=> Nicotinate D-ribonucleoside + Orthophosphate (R03346, EC 3.1.3.5). Catalysed by 5'/3'-nucleotidase: surE (IM676_09735).
* Nicotinamide D-ribonucleotide <=> NAD+. ATP + Nicotinamide D-ribonucleotide <=> Diphosphate + NAD+ (R00137, EC 2.7.7.18). Catalysed by nicotinate-nucleotide adenylyltransferase: nadD, IM676_17505.
* NAD+ => NADP+. ATP + NAD+ <=> ADP + NADP+ (R00104, EC 2.7.1.23). Catalysed by NAD+ kinase: IM676_07240, IM676_16325.
* NAD+ <=> NADP+. NADPH + NAD+ + H+ <=> NADP+ + NADH + H+ (R13176, EC 7.1.1.1). Catalysed by proton-translocating NAD(P)+ transhydrogenase subunit alpha: IM676_01930, IM676_01935; proton-translocating NAD(P)+ transhydrogenase subunit beta: IM676_01940.
* Nicotinamide D-ribonucleotide => Nicotinamide-beta-riboside. Nicotinamide D-ribonucleotide + H2O <=> Nicotinamide-beta-riboside + Orthophosphate (R02323, EC 3.1.3.5). Catalysed by 5'/3'-nucleotidase: surE.

## Modules complete in this genome
* NAD biosynthesis, aspartate => quinolinate => NAD (M00115)
